Glycolysis in Putridiphycobacter roseus

Class: Carbohydrate degradation. Proteins placed by automatic annotation (unreviewed entries).

Sub-pathway: D-glyceraldehyde 3-phosphate and glycerone phosphate from D-glucose
Step 3 of 4: 6-phosphofructokinase (EC 2.7.1.11). Genes: pfkA (DNU06_06615, A0A2W1NII4)
  beta-D-fructose 6-phosphate + ATP = beta-D-fructose 1,6-bisphosphate + ADP + H(+) [RHEA:16109]

Sub-pathway: D-glyceraldehyde 3-phosphate from glycerone phosphate
Step 1 of 1: triose-phosphate isomerase (EC 5.3.1.1). Genes: tpiA (DNU06_03830, A0A2W1N0K7)
  D-glyceraldehyde 3-phosphate = dihydroxyacetone phosphate [RHEA:18585]

Sub-pathway: pyruvate from D-glyceraldehyde 3-phosphate
Step 2 of 5: phosphoglycerate kinase (EC 2.7.2.3). Genes: pgk (DNU06_14720, A0A2W1MZL4)
  (2R)-3-phosphoglycerate + ATP = (2R)-3-phospho-glyceroyl phosphate + ADP [RHEA:14801]
Step 3 of 5: phosphoglycerate mutase (2,3-diphosphoglycerate-dependent) (EC 5.4.2.11); phosphoglycerate mutase (2,3-diphosphoglycerate-independent) (EC 5.4.2.12). Genes: gpmI (DNU06_13750, A0A2W1NL31)
  (2R)-2-phosphoglycerate = (2R)-3-phosphoglycerate [RHEA:15901]
Step 4 of 5: phosphopyruvate hydratase (EC 4.2.1.11). Genes: eno (DNU06_00580, A0A2W1N3B9)
  (2R)-2-phosphoglycerate = phosphoenolpyruvate + H2O [RHEA:10164]
Step 5 of 5: pyruvate kinase (EC 2.7.1.40). Genes: pyk (DNU06_00025, A0A2W1N1V2)
  pyruvate + ATP = phosphoenolpyruvate + ADP + H(+) [RHEA:18157]
